# Cell wall organisation > callose > regulatory beta-1,3 glucanase (pdBG)

Organism: Oryza brachyantha
Source: MapMan bin assignment (PLAZA 5.0)

Genes assigned to this bin (3):
- LOC102699700 (glucan endo-1,3-beta-glucosidase 1-like)
- LOC102704782 (glucan endo-1,3-beta-glucosidase 3)
- OB07G25570

Identifier: 21.7.2
Parent bin: Cell wall organisation > callose
